Homologous recombination - Vreelandella olivaria
KEGG pathway hol03440
Organism: Vreelandella olivaria (Prokaryotes > Bacteria > other Gammaproteobacteria > Vreelandella)
The steps and any description are KEGG's general ones. This genome's genes are matched to them by orthology.
Class: Genetic Information Processing > Replication and repair

Homologous recombination (HR) is essential for the accurate repair of DNA double-strand breaks (DSBs), potentially lethal lesions. HR takes place in the late S-G2 phase of the cell cycle and involves the generation of a single-stranded region of DNA, followed by strand invasion, formation of a Holliday junction, DNA synthesis using the intact strand as a template, branch migration and resolution. It is investigated that RecA/Rad51 family proteins play a central role. The breast cancer susceptibility protein Brca2 and the RecQ helicase BLM (Bloom syndrome mutated) are tumor suppressors that maintain genome integrity, at least in part, through HR.

Genes
- HORIV_06400: hypothetical protein [K07462; EC 3.1.-.-]
- HORIV_01780: hypothetical protein [K03111]
- HORIV_00050: hypothetical protein [K03629]
- recO (HORIV_27980): DNA repair protein RecO [K03584]
- recR (HORIV_43780): recombination protein RecR [K06187]
- HORIV_10980: hypothetical protein [K03553]
- ruvA (HORIV_36830): Holliday junction ATP-dependent DNA helicase RuvA [K03550]
- HORIV_36800: hypothetical protein [K03551; EC 5.6.2.4]
- ruvC (HORIV_36840): crossover junction endodeoxyribonuclease RuvC [K01159; EC 3.1.21.10]
- HORIV_10000: hypothetical protein [K03655; EC 5.6.2.4]
- HORIV_72190: hypothetical protein [K03655; EC 5.6.2.4]
- HORIV_07910: hypothetical protein [K03655; EC 5.6.2.4]
- HORIV_46640: hypothetical protein [K03582; EC 3.1.11.5]
- recC (HORIV_46580): RecBCD enzyme subunit RecC [K03583; EC 3.1.11.5]
- HORIV_46700: hypothetical protein [K03581; EC 3.1.11.5]
- HORIV_07350: hypothetical protein [K02337; EC 2.7.7.7]
- dnaN (HORIV_00040): DNA polymerase III subunit beta [K02338; EC 2.7.7.7]
- HORIV_43820: hypothetical protein [K02343; EC 2.7.7.7]
- HORIV_27300: hypothetical protein [K02341; EC 2.7.7.7]
- dnaQ (HORIV_34540): DNA polymerase III subunit epsilon [K02342; EC 2.7.7.7]
- HORIV_54750: hypothetical protein [K02342; EC 2.7.7.7]
- HORIV_30460: hypothetical protein [K02342; EC 2.7.7.7]
- HORIV_34650: DNA polymerase/helicase [K02342; EC 2.7.7.7]
- HORIV_51170: 3'-5' exonuclease [K02342; EC 2.7.7.7]
- holC (HORIV_07920): DNA polymerase III subunit chi [K02339; EC 2.7.7.7]
